MapMan bin: Photosynthesis > photophosphorylation > chlororespiration > NADH dehydrogenase-like (NDH) complex > assembly and maintenance > assembly factor (CRR3)
Species: Quercus lobata
Database: MapMan bin assignment (PLAZA 5.0)
Identifier: 1.1.8.1.6.4
Parent bin: Photosynthesis > photophosphorylation > chlororespiration > NADH dehydrogenase-like (NDH) complex > assembly and maintenance

Genes assigned to this bin (1):
- QL03p033908
